Organism: Salmonirosea aquatica. Proteins placed by automatic annotation (unreviewed entries).

Member: 6-carboxytetrahydropterin synthase (EC 4.1.2.50). Genes: GBK04_01140 (A0A7C9F216), GBK04_24570 (A0A7C9FB77)
  7,8-dihydroneopterin 3'-triphosphate + H2O = 6-carboxy-5,6,7,8-tetrahydropterin + triphosphate + acetaldehyde + 2 H(+) [RHEA:27966]
Member: 7-carboxy-7-deazaguanine synthase (EC 4.3.99.3). Genes: queE (GBK04_24235, A0A7C9F5L0)
  6-carboxy-5,6,7,8-tetrahydropterin + H(+) = 7-carboxy-7-carbaguanine + NH4(+) [RHEA:27974]

Pathway: 7-cyano-7-deazaguanine biosynthesis (purine metabolism) in Salmonirosea aquatica.
